Murein Biosynthesis in Lysinimicrobium rhizosphaerae NBRC 109397
Subsystem of EMBL GEMs Lysinimicrobium rhizosphaerae NBRC 109397, a genome-scale metabolic model of Lysinimicrobium rhizosphaerae NBRC 109397. It holds 10 reactions and 6 genes.
The model file names no subsystems; reactions are grouped by the subsystem or pathway that their identifiers have in BiGG, VMH, KEGG or MetaCyc, so a group may be only a fragment of its pathway.

1. Murein D,D-carboxypeptidase (murein5p3p) (periplasm), EC 3.4.16.4
   H2O + Two linked disacharide pentapeptide and tripeptide murein units (uncrosslinked, middle of chain) → D-Alanine + Two linked disacharide tetrapeptide and tripeptide murein units (uncrosslinked, middle of chain)  (periplasm)
   Genes: WP_084830033.1

2. Murein polymerizing transglycosylase
   2 Undecaprenyl-diphospho-N-acetylmuramoyl-(N-acetylglucosamine)-L-ala-D-glu-meso-2,6-diaminopimeloyl-D-ala-D-ala [cytosol] → 2 H+ [cytosol] + 2 Undecaprenyl diphosphate [cytosol] + Two linked disacharide pentapeptide murein units (uncrosslinked, middle of chain) [periplasm]
   Genes: WP_062314025.1 or WP_062314328.1 or WP_084830211.1 or (WP_062314328.1 and WP_084830302.1)

3. Murein crosslinking transpeptidase 1A:(A2pm->D-ala) (periplasm)
   Two linked disacharide pentapeptide murein units (uncrosslinked, middle of chain) → D-Alanine + Two disacharide linked murein units, pentapeptide crosslinked tetrapeptide (A2pm->D-ala) (middle of chain)  (periplasm)
   Genes: WP_062314199.1 or WP_062314328.1

4. Murein D,D-carboxypeptidase (murein5px4p) (periplasm), EC 3.4.16.4
   H2O + Two disacharide linked murein units, pentapeptide crosslinked tetrapeptide (A2pm->D-ala) (middle of chain) → D-Alanine + Two disacharide linked murein units, tetrapeptide corsslinked tetrapeptide (A2pm->D-ala) (middle of chain)  (periplasm)
   Genes: WP_084830033.1

5. Murein crosslinking transpeptidase 1B:(A2pm->A2pm) (periplasm)
   Two linked disacharide pentapeptide murein units (uncrosslinked, middle of chain) → D-Alanyl-D-alanine + Two disacharide linked murein units, pentapeptide corsslinked tripeptide (A2pm->A2pm) (middle of chain)  (periplasm)
   Genes: WP_062314199.1 or WP_062314328.1

6. Murein D,D-carboxypeptidase (murein5p5p) (periplasm), EC 3.4.16.4
   H2O + Two linked disacharide pentapeptide murein units (uncrosslinked, middle of chain) → D-Alanine + Two linked disacharide pentapeptide and tetrapeptide murein units (uncrosslinked, middle of chain)  (periplasm)
   Genes: WP_084830033.1

7. Murein D,D-carboxypeptidase (murein5p4p) (periplasm), EC 3.4.16.4
   H2O + Two linked disacharide pentapeptide and tetrapeptide murein units (uncrosslinked, middle of chain) → D-Alanine + Two linked disacharide tetrapeptide murein units (uncrosslinked, middle of chain)  (periplasm)
   Genes: WP_084830033.1

8. Murein polymerizing transglycosylase 2 (three linked units)
   Undecaprenyl-diphospho-N-acetylmuramoyl-(N-acetylglucosamine)-L-ala-D-glu-meso-2,6-diaminopimeloyl-D-ala-D-ala [cytosol] + Two linked disacharide pentapeptide murein units (uncrosslinked, middle of chain) [periplasm] → H+ [cytosol] + Undecaprenyl diphosphate [cytosol] + Three linked disacharide pentapeptide murein units (uncrosslinked, middle of chain) [periplasm]
   Genes: WP_062314328.1 or (WP_062314328.1 and WP_084830302.1)

9. Murein crosslinking transpeptidase 1A:(A2pm->D-ala) (periplasm)
   Three linked disacharide pentapeptide murein units (uncrosslinked, middle of chain) → 2 D-Alanine + Three disacharide linked murein units (pentapeptide crosslinked tetrapeptide (A2pm->D-ala) tetrapeptide corsslinked tetrapeptide (A2pm->D-ala)) (middle of chain)  (periplasm)
   Genes: WP_062314199.1 or WP_062314328.1

10. Murein D,D-carboxypeptidase (murein5px4px4p) (periplasm), EC 3.4.16.4
   H2O + Three disacharide linked murein units (pentapeptide crosslinked tetrapeptide (A2pm->D-ala) tetrapeptide corsslinked tetrapeptide (A2pm->D-ala)) (middle of chain) → D-Alanine + Three disacharide linked murein units (tetrapeptide crosslinked tetrapeptide (A2pm->D-ala) & tetrapeptide corsslinked tetrapeptide (A2pm->D-ala)) (middle of chain)  (periplasm)
   Genes: WP_084830033.1

Genes: WP_062314199.1, WP_062314328.1, WP_084830033.1, WP_062314025.1, WP_084830211.1, WP_084830302.1